Pathway: Citrate cycle (TCA cycle) - Actinomarinicola tropica
KEGG pathway atq00020
Organism: Actinomarinicola tropica (Prokaryotes > Bacteria > Actinomycetota > Actinomarinicola)
Genes are placed on KEGG's reference pathway by orthology. The organism may not use every step.
Class: Metabolism > Carbohydrate metabolism

The citrate cycle (TCA cycle, Krebs cycle) is an important aerobic pathway for the final steps of the oxidation of carbohydrates and fatty acids. The cycle starts with acetyl-CoA, the activated form of acetate, derived from glycolysis and pyruvate oxidation for carbohydrates and from beta oxidation of fatty acids. The two-carbon acetyl group in acetyl-CoA is transferred to the four-carbon compound of oxaloacetate to form the six-carbon compound of citrate. In a series of reactions two carbons in citrate are oxidized to CO2 and the reaction pathway supplies NADH for use in the oxidative phosphorylation and other metabolic processes. The pathway also supplies important precursor metabolites including 2-oxoglutarate. At the end of the cycle the remaining four-carbon part is transformed back to oxaloacetate. According to the genome sequence data, many organisms seem to lack genes for the full cycle, but contain genes for specific segments.

Citrate cycle (TCA cycle, Krebs cycle) (module M00009, complete in this genome)
1. Acetyl-CoA + Oxaloacetate <=> Citrate. Citrate + CoA <=> Acetyl-CoA + H2O + Oxaloacetate (R00351, EC 2.3.3.1). Catalysed by citrate synthase: GH723_08240, GH723_16775, GH723_16780.
2. Citrate <=> Isocitrate. Citrate <=> cis-Aconitate + H2O (R01325, EC 4.2.1.3). Catalysed by aconitate hydratase A / 2-methylisocitrate dehydratase: acnA (GH723_03760), GH723_08280. Then: Isocitrate <=> cis-Aconitate + H2O (R01900, EC 4.2.1.3). Catalysed by aconitate hydratase A / 2-methylisocitrate dehydratase: acnA, GH723_08280. Alternatively: Citrate <=> Isocitrate (R01324, EC 4.2.1.3). Catalysed by aconitate hydratase A / 2-methylisocitrate dehydratase: acnA, GH723_08280.
3. Isocitrate => 2-Oxoglutarate. Isocitrate + NADP+ <=> Oxalosuccinate + NADPH + H+ (R01899, EC 1.1.1.42). Catalysed by isocitrate dehydrogenase: GH723_01785. Then: Oxalosuccinate <=> 2-Oxoglutarate + CO2 (R00268, EC 1.1.1.42). Catalysed by isocitrate dehydrogenase: GH723_01785. Alternatively: Isocitrate + NADP+ <=> 2-Oxoglutarate + CO2 + NADPH + H+ (R00267, EC 1.1.1.42). Catalysed by isocitrate dehydrogenase: GH723_01785.
4. 2-Oxoglutarate + Enzyme N6-(lipoyl)lysine => [Dihydrolipoyllysine-residue succinyltransferase] S-succinyldihydrolipoyllysine. 2-Oxoglutarate + Thiamin diphosphate <=> 3-Carboxy-1-hydroxypropyl-ThPP + CO2 (R00621, EC 1.2.4.2). Catalysed by multifunctional 2-oxoglutarate metabolism enzyme: GH723_06580. Then: 3-Carboxy-1-hydroxypropyl-ThPP + Enzyme N6-(lipoyl)lysine <=> [Dihydrolipoyllysine-residue succinyltransferase] S-succinyldihydrolipoyllysine + Thiamin diphosphate (R03316, EC 1.2.4.2). Catalysed by multifunctional 2-oxoglutarate metabolism enzyme: GH723_06580. Alternatively: 2-Oxoglutarate + Enzyme N6-(lipoyl)lysine <=> [Dihydrolipoyllysine-residue succinyltransferase] S-succinyldihydrolipoyllysine + CO2 (R01700, EC 1.2.4.2). Catalysed by multifunctional 2-oxoglutarate metabolism enzyme: GH723_06580.
5. [Dihydrolipoyllysine-residue succinyltransferase] S-succinyldihydrolipoyllysine <=> Succinyl-CoA + Enzyme N6-(dihydrolipoyl)lysine. Succinyl-CoA + Enzyme N6-(dihydrolipoyl)lysine <=> CoA + [Dihydrolipoyllysine-residue succinyltransferase] S-succinyldihydrolipoyllysine (R02570, EC 2.3.1.61). Catalysed by multifunctional 2-oxoglutarate metabolism enzyme: GH723_06580.
6. Enzyme N6-(dihydrolipoyl)lysine <=> Enzyme N6-(lipoyl)lysine. Enzyme N6-(dihydrolipoyl)lysine + NAD+ <=> Enzyme N6-(lipoyl)lysine + NADH + H+ (R07618, EC 1.8.1.4). Catalysed by dihydrolipoyl dehydrogenase: lpdA (GH723_12625).
* Alternative to steps 4-5: 2-Oxoglutarate <=> Succinyl-CoA. 2 Reduced ferredoxin + Succinyl-CoA + CO2 + 2 H+ <=> 2 Oxidized ferredoxin + 2-Oxoglutarate + CoA (R01197, EC 1.2.7.11, 1.2.7.3). Catalysed by 2-oxoglutarate/2-oxoacid ferredoxin oxidoreductase subunit alpha: GH723_08990; 2-oxoglutarate/2-oxoacid ferredoxin oxidoreductase subunit beta: GH723_08995.
7. Succinyl-CoA <=> Succinate. ATP + Succinate + CoA <=> ADP + Orthophosphate + Succinyl-CoA (R00405, EC 6.2.1.5). Catalysed by succinyl-CoA synthetase alpha subunit: sucD (GH723_01730); succinyl-CoA synthetase beta subunit: sucC (GH723_01725).
8. Succinate <=> Fumarate. Quinone + Succinate <=> Hydroquinone + Fumarate (R02164, EC 1.3.5.1). Catalysed by succinate dehydrogenase flavoprotein subunit: sdhA (GH723_01855); succinate dehydrogenase iron-sulfur subunit: GH723_01850; succinate dehydrogenase cytochrome b subunit: GH723_01860.
9. Fumarate <=> (S)-Malate. (S)-Malate <=> Fumarate + H2O (R01082, EC 4.2.1.2). Catalysed by fumarate hydratase, class I: GH723_12995; fumarate hydratase, class II: GH723_12980.
10. (S)-Malate <=> Oxaloacetate. (S)-Malate + NAD+ <=> Oxaloacetate + NADH + H+ (R00342, EC 1.1.1.37). Catalysed by malate dehydrogenase: GH723_01815.

Pyruvate oxidation, pyruvate => acetyl-CoA (module M00307, complete in this genome)
1. Pyruvate + Thiamin diphosphate => 2-(alpha-Hydroxyethyl)thiamine diphosphate. Pyruvate + Thiamin diphosphate <=> 2-(alpha-Hydroxyethyl)thiamine diphosphate + CO2 (R00014, EC 1.2.4.1). Catalysed by pyruvate dehydrogenase E1 component: aceE (GH723_12725).
2. 2-(alpha-Hydroxyethyl)thiamine diphosphate + Enzyme N6-(lipoyl)lysine <=> [Dihydrolipoyllysine-residue acetyltransferase] S-acetyldihydrolipoyllysine + Thiamin diphosphate (R03270, EC 1.2.4.1). Catalysed by pyruvate dehydrogenase E1 component: aceE.
3. [Dihydrolipoyllysine-residue acetyltransferase] S-acetyldihydrolipoyllysine <=> Acetyl-CoA + Enzyme N6-(dihydrolipoyl)lysine. Acetyl-CoA + Enzyme N6-(dihydrolipoyl)lysine <=> CoA + [Dihydrolipoyllysine-residue acetyltransferase] S-acetyldihydrolipoyllysine (R02569, EC 2.3.1.12). Catalysed by pyruvate dehydrogenase E2 component (dihydrolipoyllysine-residue acetyltransferase): GH723_12620.
* Alternative to steps 1-3: Pyruvate => Acetyl-CoA. Pyruvate + CoA + NAD+ <=> Acetyl-CoA + CO2 + NADH + H+ (R00209, EC 1.2.1.104). Catalysed by pyruvate dehydrogenase E1 component: aceE; dihydrolipoyl dehydrogenase: lpdA; pyruvate dehydrogenase E2 component (dihydrolipoyllysine-residue acetyltransferase): GH723_12620. Alternatively: 2 Reduced ferredoxin + Acetyl-CoA + CO2 + 2 H+ <=> 2 Oxidized ferredoxin + Pyruvate + CoA (R01196, EC 1.2.7.1, 1.2.7.11). Catalysed by 2-oxoglutarate/2-oxoacid ferredoxin oxidoreductase subunit alpha: GH723_08990; 2-oxoglutarate/2-oxoacid ferredoxin oxidoreductase subunit beta: GH723_08995; pyruvate-ferredoxin/flavodoxin oxidoreductase: nifJ (GH723_11480). Alternatively: Pyruvate + CoA + Oxidized flavodoxin <=> Acetyl-CoA + CO2 + Reduced flavodoxin (R10866, EC 1.2.8.1). Catalysed by pyruvate-ferredoxin/flavodoxin oxidoreductase: nifJ.
4. Enzyme N6-(dihydrolipoyl)lysine <=> Enzyme N6-(lipoyl)lysine. Reaction R07618 (lpdA), as in step 6 of module M00009.

Further reactions
* Oxaloacetate => Phosphoenolpyruvate. GTP + Oxaloacetate <=> GDP + Phosphoenolpyruvate + CO2 (R00431, EC 4.1.1.32). Catalysed by phosphoenolpyruvate carboxykinase (GTP): GH723_06750.
* Oxaloacetate => Phosphoenolpyruvate. ITP + Oxaloacetate <=> IDP + Phosphoenolpyruvate + CO2 (R00726, EC 4.1.1.32). Catalysed by phosphoenolpyruvate carboxykinase (GTP): GH723_06750.

Modules complete in this genome
* Citrate cycle, first carbon oxidation, oxaloacetate => 2-oxoglutarate (M00010)
* Citrate cycle, second carbon oxidation, 2-oxoglutarate => oxaloacetate (M00011)
* Gluconeogenesis, oxaloacetate => fructose-6P (M00003)
* Citrate cycle (TCA cycle, Krebs cycle) (M00009)
* Pyruvate oxidation, pyruvate => acetyl-CoA (M00307)
